Cyanoamino acid metabolism - Streptomyces fungicidicus
KEGG pathway sfug00460
Organism: Streptomyces fungicidicus (Prokaryotes > Bacteria > Actinomycetota > Streptomyces)
Derived from the reference map by orthology, which does not show that the pathway is active here.
Only part of this genome's gene assignments is listed here.
Class: Metabolism > Metabolism of other amino acids

Reactions:
3-Cyano-L-alanine => gamma-Glutamyl-beta-cyanoalanine. 3-Cyano-L-alanine + L-Glutamate <=> gamma-Glutamyl-beta-cyanoalanine + H2O (R03970, EC 2.3.2.2). Catalysed by gamma-glutamyltranspeptidase / glutathione hydrolase: CNQ36_06400, ggt (CNQ36_26970), CNQ36_27085.
3-Aminopropiononitrile => gamma-Glutamyl-beta-aminopropiononitrile. 3-Aminopropiononitrile + L-Glutamate <=> gamma-Glutamyl-beta-aminopropiononitrile + H2O (R03971, EC 2.3.2.2). Catalysed by gamma-glutamyltranspeptidase / glutathione hydrolase: CNQ36_06400, ggt, CNQ36_27085.
Dhurrin => (S)-4-Hydroxymandelonitrile. Dhurrin + H2O <=> (S)-4-Hydroxymandelonitrile + beta-D-Glucose (R10035, EC 3.2.1.21). Catalysed by beta-glucosidase: CNQ36_28425; beta-glucosidase: CNQ36_00430, CNQ36_02080, CNQ36_03575, CNQ36_11490, CNQ36_12730, CNQ36_30235.
Glycine <=> L-Serine. 5,10-Methylenetetrahydrofolate + Glycine + H2O <=> Tetrahydrofolate + L-Serine (R00945, EC 2.1.2.1). Catalysed by glycine hydroxymethyltransferase: CNQ36_21790, CNQ36_24430, CNQ36_25030.
Prunasin => Mandelonitrile. Prunasin + H2O <=> Mandelonitrile + D-Glucose (R02558, EC 3.2.1.21). Catalysed by beta-glucosidase: CNQ36_28425; beta-glucosidase: CNQ36_00430, CNQ36_02080, CNQ36_03575, CNQ36_11490, CNQ36_12730, CNQ36_30235.
Amygdalin => Prunasin. Prunasin + D-Glucose <=> Amygdalin + H2O (R02985, EC 3.2.1.21). Catalysed by beta-glucosidase: CNQ36_28425; beta-glucosidase: CNQ36_00430, CNQ36_02080, CNQ36_03575, CNQ36_11490, CNQ36_12730, CNQ36_30235.
Lotaustralin => (2R)-2-Hydroxy-2-methylbutanenitrile. Lotaustralin + H2O <=> (2R)-2-Hydroxy-2-methylbutanenitrile + beta-D-Glucose (R10039, EC 3.2.1.21). Catalysed by beta-glucosidase: CNQ36_28425; beta-glucosidase: CNQ36_00430, CNQ36_02080, CNQ36_03575, CNQ36_11490, CNQ36_12730, CNQ36_30235.
Linamarin => Acetone cyanohydrin. Linamarin + H2O <=> Acetone cyanohydrin + beta-D-Glucose (R10040, EC 3.2.1.21). Catalysed by beta-glucosidase: CNQ36_28425; beta-glucosidase: CNQ36_00430, CNQ36_02080, CNQ36_03575, CNQ36_11490, CNQ36_12730, CNQ36_30235.
